L-cysteine biosynthesis in Staphylococcus saccharolyticus

Class: Amino-acid biosynthesis. Proteins placed by automatic annotation (unreviewed entries).

Sub-pathway: L-cysteine from L-serine
Step 1 of 2: serine O-acetyltransferase (EC 2.3.1.30). Genes: cysE_2 (NCTC11807_02493, A0A380H8J6)
  L-serine + acetyl-CoA = O-acetyl-L-serine + CoA [RHEA:24560]
Step 2 of 2: cysteine synthase (EC 2.5.1.47). Genes: cysK (NCTC11807_02525, A0A380HB22)
  O-acetyl-L-serine + hydrogen sulfide = L-cysteine + acetate [RHEA:14829]
